# Phototransduction - fly - Poecilia formosa (Amazon molly)
KEGG pathway pfor04745
Organism: Poecilia formosa (Amazon molly) (Eukaryotes > Animals > Fishes > other Teleostei)
Projected from a reference pathway through KEGG orthologs, so not all of it need apply to this organism.
Class: Organismal Systems > Sensory system

Phototransduction is the process that converts the signal of light (photons) into a change of membrane potential in photoreceptor cells. Drosophila visual signaling is initiated with the activation of rhodopsin by light. Rhodopsin is composed of a protein, opsin, covalently linked to a chromophore, 3-hydroxy-11-cis-retinal. Upon absorption of a light photon the chromophore is isomerized from the 11-cis to the all-trans configuration which induces a structural change that activates the opsin. This photoconversion activates heterotrimeric Gq protein via GTP-GDP exchange, releasing the G(alpha)q subunit. G(alpha)q activates PLC, generating InsP3 and DAG from PIP2. DAG may further release polyunsaturated fatty acids (PUFAs) via action of DAG lipase. This reaction leads to the opening of cation-selective channels (trp and trpl genes) and causes the depolarization of the photoreceptor cells. The transduction proteins rhodopsin, G(alpha)q, PLC, PKC, TRP, and TRPL are coordinated by a polymer of INAD scaffold proteins.

Interactions and regulation (reference wiring, genes placed by orthology):
  Key: -> activation, -| inhibition, => induced expression, =| repressed expression, --- binding, -+- dissociation, ..> indirect effect, -/- lost interaction, ... state change.
  calml4a group (calml4a, calm3a, calm1a, calm2a, 103149665 [CALM]) --- myo3b/myo3a
  myo3b/myo3a --- actb1/actb2
  103135363 [GNAQ]/103130691 [GNG13] -> plcb4b group (plcb4b, plcb2, plcb1, plcb3)
  plcb4b group -> Diacylglycerol; D-myo-Inositol 1,4,5-trisphosphate
  Diacylglycerol -> prkcab/prkcaa
  prkcab/prkcaa -> 103140219 [TRPC4]/103149453 [TRPC4] (phosphorylation)
  D-myo-Inositol 1,4,5-trisphosphate -> itpr1/103147315 [ITPR1]
  Arachidonate -> 103140219 [TRPC4]/103149453 [TRPC4]
  Calcium cation -> prkcab/prkcaa
  Calcium cation --- calml4a group
  Calcium cation ..> 103140219 [TRPC4]/103149453 [TRPC4]

Genes:
  adrbk2 (103151765): beta-adrenergic receptor kinase 2 [K00910; EC 2.7.11.15]
  103156162: beta-adrenergic receptor kinase 2 [K00910; EC 2.7.11.15]
  calml4a (103135946): LOW QUALITY PROTEIN: calmodulin-like protein 4 [K02183]
  calm3a (103136283): calmodulin [K02183]
  103149665: calmodulin [K02183]
  calm1a (103154556): calmodulin [K02183]
  calm2a (103155473): calmodulin [K02183]
  prkcab (103141622): protein kinase C alpha type isoform X1 [K02677; EC 2.7.11.13]
  prkcaa (103148441): protein kinase C alpha type isoform X4 [K02677; EC 2.7.11.13]
  103129281: calcium/calmodulin-dependent protein kinase type II delta 1 chain-like isoform X1 [K04515; EC 2.7.11.17]
  103129593: calcium/calmodulin-dependent protein kinase type II subunit delta isoform X1 [K04515; EC 2.7.11.17]
  camk2b1 (103134902): calcium/calmodulin-dependent protein kinase type II subunit beta isoform X20 [K04515; EC 2.7.11.17]
  camk2g2 (103137428): calcium/calmodulin-dependent protein kinase type II subunit gamma isoform X1 [K04515; EC 2.7.11.17]
  camk2d2 (103137807): calcium/calmodulin-dependent protein kinase type II delta 2 chain [K04515; EC 2.7.11.17]
  camk2a (103141082): calcium/calmodulin-dependent protein kinase type II subunit alpha [K04515; EC 2.7.11.17]
  103145144: calcium/calmodulin-dependent protein kinase type II subunit gamma-like isoform X5 [K04515; EC 2.7.11.17]
  camk2b2 (103151746): calcium/calmodulin-dependent protein kinase type II subunit beta isoform X1 [K04515; EC 2.7.11.17]
  103130691: guanine nucleotide-binding protein G(I)/G(S)/G(O) subunit gamma-13-like [K04547]
  103135363: guanine nucleotide-binding protein G(q) subunit alpha [K04634]
  103147315: inositol 1,4,5-trisphosphate receptor type 1-like isoform X14 [K04958]
  itpr1 (103147632): inositol 1,4,5-trisphosphate receptor type 1 isoform X1 [K04958]
  103140219: short transient receptor potential channel 4-like [K04967]
  103149453: short transient receptor potential channel 4-like [K04967]
  actb1 (103136367): actin, cytoplasmic 2 [K05692]
  actb2 (103153440): actin, cytoplasmic 1 [K05692]
  plcb4b (103133023): 1-phosphatidylinositol 4,5-bisphosphate phosphodiesterase beta-4 isoform X1 [K05858; EC 3.1.4.11]
  plcb2 (103136082): 1-phosphatidylinositol 4,5-bisphosphate phosphodiesterase beta-2 [K05858; EC 3.1.4.11]
  plcb1 (103148043): 1-phosphatidylinositol 4,5-bisphosphate phosphodiesterase beta-1 isoform X1 [K05858; EC 3.1.4.11]
  plcb1 (103150346): 1-phosphatidylinositol 4,5-bisphosphate phosphodiesterase beta-1-like [K05858; EC 3.1.4.11]
  plcb3 (103154084): 1-phosphatidylinositol 4,5-bisphosphate phosphodiesterase beta-3-like isoform X2 [K05858; EC 3.1.4.11]
  myo3b (103134279): myosin-IIIb isoform X2 [K08834; EC 2.7.11.1]
  myo3a (103140555): myosin-IIIa isoform X1 [K08834; EC 2.7.11.1]
  dagla (103139429): sn1-specific diacylglycerol lipase alpha isoform X1 [K13806; EC 3.1.1.116]
  daglb (103144872): sn1-specific diacylglycerol lipase beta [K13806; EC 3.1.1.116]
  ppef2a (103141995): serine/threonine-protein phosphatase with EF-hands 2-like [K13807; EC 3.1.3.16]
  ppef2b (103142780): serine/threonine-protein phosphatase with EF-hands 2 isoform X1 [K13807; EC 3.1.3.16]
  ppef1 (103143612): serine/threonine-protein phosphatase with EF-hands 1 [K13807; EC 3.1.3.16]
